Protein lipoylation via exogenous pathway in Acidianus brierleyi

Class: Protein modification. Proteins placed by automatic annotation (unreviewed entries).

Sub-pathway: protein N(6)-(lipoyl)lysine from lipoate
Step 1 of 2: lipoate--protein ligase (EC 6.3.1.20). Genes: DFR85_12790 (A0A2U9IH29)
  L-lysyl-[lipoyl-carrier protein] + (R)-lipoate + ATP = N(6)-[(R)-lipoyl]-L-lysyl-[lipoyl-carrier protein] + AMP + diphosphate + H(+) [RHEA:49288]

Not placed at a step:
Other members. Genes: DFR85_05435 (A0A2U9IDQ8)
